Gluconeogenesis in Emiliania huxleyi CCMP1516

Class: Carbohydrate biosynthesis. Proteins placed by automatic annotation (unreviewed entries).

Member: triose-phosphate isomerase (EC 5.3.1.1). Genes: EMIHUDRAFT_446527 (A0A0D3I4U2), EMIHUDRAFT_438339 (A0A0D3IAX7), EMIHUDRAFT_68485 (A0A0D3JLU8)
  D-glyceraldehyde 3-phosphate = dihydroxyacetone phosphate [RHEA:18585]
Member: phosphoenolpyruvate carboxykinase (ATP) (EC 4.1.1.49). Genes: EMIHUDRAFT_436758 (A0A0D3IVK2)
  oxaloacetate + ATP = phosphoenolpyruvate + ADP + CO2 [RHEA:18617]
Member: pyruvate carboxylase (EC 6.4.1.1). Genes: EMIHUDRAFT_558314 (A0A0D3IEI1)
  hydrogencarbonate + pyruvate + ATP = oxaloacetate + ADP + phosphate + H(+) [RHEA:20844]
